Pathway: Fatty acid elongation - Periplaneta americana (American cockroach)
KEGG pathway pame00062
Organism: Periplaneta americana (American cockroach) (Eukaryotes > Animals > Insects > other Insecta)
Projected from a reference pathway through KEGG orthologs, so not all of it need apply to this organism.
Class: Metabolism > Lipid metabolism

Fatty acid elongation in mitochondria (module M00085, complete in this genome)
1) Acyl-CoA + Acetyl-CoA => 3-Oxoacyl-CoA. Acyl-CoA + Acetyl-CoA <=> CoA + 3-Oxoacyl-CoA (R00391, EC 2.3.1.16). Catalysed by acetyl-CoA acyltransferase 2: yip2 (138699774); acetyl-CoA acyltransferase: Mtpbeta (138696834).
2) 3-Oxoacyl-CoA <=> (3S)-3-Hydroxyacyl-CoA. (3S)-3-Hydroxyacyl-CoA + NAD+ <=> 3-Oxoacyl-CoA + NADH + H+ (R01778, EC 1.1.1.211, 1.1.1.35). Catalysed by 3-hydroxyacyl-CoA dehydrogenase: 138700270; enoyl-CoA hydratase / long-chain 3-hydroxyacyl-CoA dehydrogenase: Mtpalpha (138694398).
3) (3S)-3-Hydroxyacyl-CoA <=> trans-2,3-Dehydroacyl-CoA. (3S)-3-Hydroxyacyl-CoA <=> trans-2,3-Dehydroacyl-CoA + H2O (R02685, EC 4.2.1.17). Catalysed by enoyl-CoA hydratase: 138701724, 138701725, 138705961, 138705962; enoyl-CoA hydratase / long-chain 3-hydroxyacyl-CoA dehydrogenase: Mtpalpha.
4) trans-2,3-Dehydroacyl-CoA => Acyl-CoA. Acyl-CoA + NADP+ <=> trans-2,3-Dehydroacyl-CoA + NADPH + H+ (R07162, EC 1.3.1.38). Catalysed by mitochondrial enoyl-[acyl-carrier protein] reductase / trans-2-enoyl-CoA reductase: 138691148.
5) From the substrate of step 1: Butanoyl-CoA + Acetyl-CoA => 3-Oxohexanoyl-CoA. Acetyl-CoA + Butanoyl-CoA <=> CoA + 3-Oxohexanoyl-CoA (R01177, EC 2.3.1.16). Catalysed by acetyl-CoA acyltransferase 2: yip2; acetyl-CoA acyltransferase: Mtpbeta.
6) 3-Oxohexanoyl-CoA <=> (S)-Hydroxyhexanoyl-CoA. (S)-Hydroxyhexanoyl-CoA + NAD+ <=> 3-Oxohexanoyl-CoA + NADH + H+ (R04748, EC 1.1.1.211, 1.1.1.35). Catalysed by 3-hydroxyacyl-CoA dehydrogenase: 138700270; enoyl-CoA hydratase / long-chain 3-hydroxyacyl-CoA dehydrogenase: Mtpalpha.
7) (S)-Hydroxyhexanoyl-CoA <=> trans-Hex-2-enoyl-CoA. (S)-Hydroxyhexanoyl-CoA <=> trans-Hex-2-enoyl-CoA + H2O (R04749, EC 4.2.1.17). Catalysed by enoyl-CoA hydratase: 138701724, 138701725, 138705961, 138705962; enoyl-CoA hydratase / long-chain 3-hydroxyacyl-CoA dehydrogenase: Mtpalpha.
8) trans-Hex-2-enoyl-CoA => Hexanoyl-CoA. trans-Hex-2-enoyl-CoA + NADPH + H+ <=> Hexanoyl-CoA + NADP+ (R06985, EC 1.3.1.38). Catalysed by mitochondrial enoyl-[acyl-carrier protein] reductase / trans-2-enoyl-CoA reductase: 138691148.
9) Hexanoyl-CoA + Acetyl-CoA => 3-Oxooctanoyl-CoA. Hexanoyl-CoA + Acetyl-CoA <=> CoA + 3-Oxooctanoyl-CoA (R04747, EC 2.3.1.16). Catalysed by acetyl-CoA acyltransferase 2: yip2; acetyl-CoA acyltransferase: Mtpbeta.
10) 3-Oxooctanoyl-CoA <=> (S)-3-Hydroxyoctanoyl-CoA. (S)-3-Hydroxyoctanoyl-CoA + NAD+ <=> 3-Oxooctanoyl-CoA + NADH + H+ (R04745, EC 1.1.1.211, 1.1.1.35). Catalysed by 3-hydroxyacyl-CoA dehydrogenase: 138700270; enoyl-CoA hydratase / long-chain 3-hydroxyacyl-CoA dehydrogenase: Mtpalpha.
11) (S)-3-Hydroxyoctanoyl-CoA <=> trans-Oct-2-enoyl-CoA. (S)-3-Hydroxyoctanoyl-CoA <=> trans-Oct-2-enoyl-CoA + H2O (R04746, EC 4.2.1.17). Catalysed by enoyl-CoA hydratase: 138701724, 138701725, 138705961, 138705962; enoyl-CoA hydratase / long-chain 3-hydroxyacyl-CoA dehydrogenase: Mtpalpha.
12) trans-Oct-2-enoyl-CoA => Octanoyl-CoA. Octanoyl-CoA + NADP+ <=> trans-Oct-2-enoyl-CoA + NADPH + H+ (R03776, EC 1.3.1.38). Catalysed by mitochondrial enoyl-[acyl-carrier protein] reductase / trans-2-enoyl-CoA reductase: 138691148.
13) Octanoyl-CoA + Acetyl-CoA => 3-Oxodecanoyl-CoA. Octanoyl-CoA + Acetyl-CoA <=> CoA + 3-Oxodecanoyl-CoA (R03778, EC 2.3.1.16). Catalysed by acetyl-CoA acyltransferase 2: yip2; acetyl-CoA acyltransferase: Mtpbeta.
14) 3-Oxodecanoyl-CoA <=> (S)-Hydroxydecanoyl-CoA. (S)-Hydroxydecanoyl-CoA + NAD+ <=> 3-Oxodecanoyl-CoA + NADH + H+ (R04743, EC 1.1.1.211, 1.1.1.35). Catalysed by 3-hydroxyacyl-CoA dehydrogenase: 138700270; enoyl-CoA hydratase / long-chain 3-hydroxyacyl-CoA dehydrogenase: Mtpalpha.
15) (S)-Hydroxydecanoyl-CoA <=> trans-Dec-2-enoyl-CoA. (S)-Hydroxydecanoyl-CoA <=> trans-Dec-2-enoyl-CoA + H2O (R04744, EC 4.2.1.17). Catalysed by enoyl-CoA hydratase: 138701724, 138701725, 138705961, 138705962; enoyl-CoA hydratase / long-chain 3-hydroxyacyl-CoA dehydrogenase: Mtpalpha.
16) trans-Dec-2-enoyl-CoA => Decanoyl-CoA. Decanoyl-CoA + NADP+ <=> trans-Dec-2-enoyl-CoA + NADPH + H+ (R04753, EC 1.3.1.38). Catalysed by mitochondrial enoyl-[acyl-carrier protein] reductase / trans-2-enoyl-CoA reductase: 138691148.
17) Decanoyl-CoA + Acetyl-CoA => 3-Oxododecanoyl-CoA. Decanoyl-CoA + Acetyl-CoA <=> CoA + 3-Oxododecanoyl-CoA (R04742, EC 2.3.1.16). Catalysed by acetyl-CoA acyltransferase 2: yip2; acetyl-CoA acyltransferase: Mtpbeta.
18) 3-Oxododecanoyl-CoA <=> (S)-3-Hydroxydodecanoyl-CoA. (S)-3-Hydroxydodecanoyl-CoA + NAD+ <=> 3-Oxododecanoyl-CoA + NADH + H+ (R04741, EC 1.1.1.211, 1.1.1.35). Catalysed by 3-hydroxyacyl-CoA dehydrogenase: 138700270; enoyl-CoA hydratase / long-chain 3-hydroxyacyl-CoA dehydrogenase: Mtpalpha.
19) (S)-3-Hydroxydodecanoyl-CoA <=> 2-trans-Dodecenoyl-CoA. (S)-3-Hydroxydodecanoyl-CoA <=> 2-trans-Dodecenoyl-CoA + H2O (R04170, EC 4.2.1.17). Catalysed by enoyl-CoA hydratase: 138701724, 138701725, 138705961, 138705962; enoyl-CoA hydratase / long-chain 3-hydroxyacyl-CoA dehydrogenase: Mtpalpha.
20) 2-trans-Dodecenoyl-CoA => Lauroyl-CoA. Lauroyl-CoA + NADP+ <=> 2-trans-Dodecenoyl-CoA + NADPH + H+ (R03856, EC 1.3.1.38). Catalysed by mitochondrial enoyl-[acyl-carrier protein] reductase / trans-2-enoyl-CoA reductase: 138691148.
21) Lauroyl-CoA + Acetyl-CoA => 3-Oxotetradecanoyl-CoA. Lauroyl-CoA + Acetyl-CoA <=> CoA + 3-Oxotetradecanoyl-CoA (R03858, EC 2.3.1.16). Catalysed by acetyl-CoA acyltransferase 2: yip2; acetyl-CoA acyltransferase: Mtpbeta.
22) 3-Oxotetradecanoyl-CoA <=> (S)-3-Hydroxytetradecanoyl-CoA. (S)-3-Hydroxytetradecanoyl-CoA + NAD+ <=> 3-Oxotetradecanoyl-CoA + NADH (R04739, EC 1.1.1.211, 1.1.1.35). Catalysed by 3-hydroxyacyl-CoA dehydrogenase: 138700270; enoyl-CoA hydratase / long-chain 3-hydroxyacyl-CoA dehydrogenase: Mtpalpha.
23) (S)-3-Hydroxytetradecanoyl-CoA <=> trans-Tetradec-2-enoyl-CoA. (S)-3-Hydroxytetradecanoyl-CoA <=> trans-Tetradec-2-enoyl-CoA + H2O (R04740, EC 4.2.1.17). Catalysed by enoyl-CoA hydratase: 138701724, 138701725, 138705961, 138705962; enoyl-CoA hydratase / long-chain 3-hydroxyacyl-CoA dehydrogenase: Mtpalpha.
24) trans-Tetradec-2-enoyl-CoA => Tetradecanoyl-CoA. Tetradecanoyl-CoA + NADP+ <=> trans-Tetradec-2-enoyl-CoA + NADPH + H+ (R03989, EC 1.3.1.38). Catalysed by mitochondrial enoyl-[acyl-carrier protein] reductase / trans-2-enoyl-CoA reductase: 138691148.
25) Tetradecanoyl-CoA + Acetyl-CoA => 3-Oxopalmitoyl-CoA. Tetradecanoyl-CoA + Acetyl-CoA <=> CoA + 3-Oxopalmitoyl-CoA (R03991, EC 2.3.1.16). Catalysed by acetyl-CoA acyltransferase 2: yip2; acetyl-CoA acyltransferase: Mtpbeta.
26) 3-Oxopalmitoyl-CoA <=> (S)-3-Hydroxyhexadecanoyl-CoA. (S)-3-Hydroxyhexadecanoyl-CoA + NAD+ <=> 3-Oxopalmitoyl-CoA + NADH + H+ (R04737, EC 1.1.1.211, 1.1.1.35). Catalysed by 3-hydroxyacyl-CoA dehydrogenase: 138700270; enoyl-CoA hydratase / long-chain 3-hydroxyacyl-CoA dehydrogenase: Mtpalpha.
27) (S)-3-Hydroxyhexadecanoyl-CoA <=> trans-Hexadec-2-enoyl-CoA. (S)-3-Hydroxyhexadecanoyl-CoA <=> trans-Hexadec-2-enoyl-CoA + H2O (R04738, EC 4.2.1.17). Catalysed by enoyl-CoA hydratase: 138701724, 138701725, 138705961, 138705962; enoyl-CoA hydratase / long-chain 3-hydroxyacyl-CoA dehydrogenase: Mtpalpha.
28) trans-Hexadec-2-enoyl-CoA => Palmitoyl-CoA. Palmitoyl-CoA + NADP+ <=> trans-Hexadec-2-enoyl-CoA + NADPH + H+ (R01278, EC 1.3.1.38). Catalysed by mitochondrial enoyl-[acyl-carrier protein] reductase / trans-2-enoyl-CoA reductase: 138691148.

Further reactions
Palmitoyl-CoA => Hexadecanoic acid. Palmitoyl-CoA + H2O <=> CoA + Hexadecanoic acid (R01274, EC 3.1.2.22). Catalysed by palmitoyl-protein thioesterase: Ppt2 (138694401), Ppt1 (138703787).
Malonyl-CoA + Very-long-chain acyl-CoA => Very-long-chain 3-oxoacyl-CoA. Very-long-chain acyl-CoA + Malonyl-CoA <=> Very-long-chain 3-oxoacyl-CoA + CO2 + CoA (R10825, EC 2.3.1.199). Catalysed by elongation of very long chain fatty acids protein 6: Baldspot (138701348); elongation of very long chain fatty acids protein 4: 138695222, 138697671; elongation of very long chain fatty acids protein 7: 138694769, 138695098, 138706680, 138710050, 138710592, 138710604, 138711267.
Very-long-chain 3-oxoacyl-CoA => Very-long-chain (3R)-3-hydroxyacyl-CoA. Very-long-chain (3R)-3-hydroxyacyl-CoA + NADP+ <=> Very-long-chain 3-oxoacyl-CoA + NADPH + H+ (R10826, EC 1.1.1.330). Catalysed by 17beta-estradiol 17-dehydrogenase / very-long-chain 3-oxoacyl-CoA reductase: spidey (138707401).
Very-long-chain (3R)-3-hydroxyacyl-CoA => Very-long-chain trans-2,3-dehydroacyl-CoA. Very-long-chain (3R)-3-hydroxyacyl-CoA <=> Very-long-chain trans-2,3-dehydroacyl-CoA + H2O (R10827, EC 4.2.1.134). Catalysed by very-long-chain (3R)-3-hydroxyacyl-CoA dehydratase: Hacd1 (138699983), Hacd2 (138712028).
Very-long-chain trans-2,3-dehydroacyl-CoA => Long-chain acyl-CoA. Very-long-chain acyl-CoA + NADP+ <=> Very-long-chain trans-2,3-dehydroacyl-CoA + NADPH + H+ (R10828, EC 1.3.1.93). Catalysed by very-long-chain enoyl-CoA reductase: Sc2 (138693443).

Other genes on the map
138700269: hydroxyacyl-coenzyme
138700271: hydroxyacyl-coenzyme
138707842

Modules complete in this genome
Fatty acid elongation in endoplasmic reticulum (M00415)
Fatty acid elongation in mitochondria (M00085)
